# Virion - Flavivirus and Alphavirus - Oncorhynchus clarkii lewisi (westslope cutthroat trout)
KEGG pathway ocla03264
Organism: Oncorhynchus clarkii lewisi (westslope cutthroat trout) (Eukaryotes > Animals > Fishes > other Teleostei)
Derived from the reference map by orthology, which does not show that the pathway is active here.
Class: Genetic Information Processing > Information processing in viruses

## Genes
  139375027: tyrosine-protein kinase receptor TYRO3-like [K05116; EC 2.7.10.1]
  139384157: tyrosine-protein kinase receptor TYRO3-like isoform X1 [K05116; EC 2.7.10.1]
